Organism: Pikeienuella piscinae RR4-56, genome GCF_011044155.1 (Alphaproteobacteria); 7 of 9 orthologous groups of one pathway present.

- FolE, GTP cyclohydrolase I (COG0302; EC 3.5.4.16): G5B40_RS12420 (WP_246209494.1, 239 aa)
- FolE2, GTP cyclohydrolase II (COG1469; EC 3.5.4.16): G5B40_RS02255 (WP_165094484.1, 357 aa)
- FolB, Dihydroneopterin aldolase (COG1539; EC 4.1.2.25): G5B40_RS03940 (WP_165095276.1, 129 aa)
- FolK, 7,8-dihydro-6-hydroxymethylpterin-pyrophosphokinase (COG0801; EC 2.7.6.3): G5B40_RS18380 (WP_246209622.1, 192 aa)
- FolP, Dihydropteroate synthase (COG0294; EC 2.5.1.15): G5B40_RS07425 (WP_246209749.1, 339 aa)
- FolC, Folylpolyglutamate synthase/Dihydrofolate synthase (COG0285; EC 6.3.2.12;EC 6.3.2.17): G5B40_RS17730 (WP_165101459.1, 428 aa)
- FolA, Dihydrofolate reductase (COG0262; EC 1.5.1.3): G5B40_RS02435 (WP_165094557.1, 178 aa)
Not found in this genome: NIF3 (COG0327), PhoA (COG1785)

Pathway or system: Folate biosynthesis.
